# Traes_7DS_433704E8E1 targets (part 6 of 13)

Organism: Triticum aestivum
Source: PlantRegMap

Genes with the motif in their promoter, continued:
Traes_2BL_9D40FA607, Traes_2BL_9DD547641, Traes_2BL_9DF207AF9, Traes_2BL_9E09E136C, Traes_2BL_9E38243B0, Traes_2BL_9E38243B01, Traes_2BL_9EE3A68FD, Traes_2BL_A0BD5C860, Traes_2BL_A10C65FC7, Traes_2BL_A15A34503, Traes_2BL_A15EAEBA6, Traes_2BL_A1A475B0F, Traes_2BL_A29A926F3, Traes_2BL_A3228F565, Traes_2BL_A38108EC0, Traes_2BL_A3C0A1051, Traes_2BL_A402261EC1, Traes_2BL_A424DBD73, Traes_2BL_A44B7F146, Traes_2BL_A50C37710, Traes_2BL_A544F7DD9, Traes_2BL_A5B0D3E57, Traes_2BL_A5BFA97B9, Traes_2BL_A60E22001, Traes_2BL_A6BE13EEF,
Traes_2BL_A723D3322, Traes_2BL_A88B1101E, Traes_2BL_A8ADC3CFB, Traes_2BL_A8FA2D24C, Traes_2BL_A928A2B7F, Traes_2BL_A94143EB8, Traes_2BL_A94143EB81, Traes_2BL_A9EF792B8, Traes_2BL_AA16074D71, Traes_2BL_AA93EA511, Traes_2BL_AAAF038F3, Traes_2BL_AB5025D19, Traes_2BL_ABBC40952, Traes_2BL_ABF17CFE0, Traes_2BL_AC15FCA03, Traes_2BL_AC94170AA, Traes_2BL_AD14FCE24, Traes_2BL_ADA6E311B, Traes_2BL_ADC8B1888, Traes_2BL_ADCABCA16, Traes_2BL_AE31EE817, Traes_2BL_AE397F2E6, Traes_2BL_AE6424882, Traes_2BL_AF8074DE3, Traes_2BL_B041D90BB,
Traes_2BL_B04506AD11, Traes_2BL_B06E350C2, Traes_2BL_B09204E54, Traes_2BL_B0D669AD9, Traes_2BL_B0ED171BE, Traes_2BL_B1B2125A0, Traes_2BL_B1CEEAA30, Traes_2BL_B1E514D52, Traes_2BL_B251404EE, Traes_2BL_B27446C50, Traes_2BL_B2812711A, Traes_2BL_B2871DAAB, Traes_2BL_B2D711406, Traes_2BL_B36482127, Traes_2BL_B44C2F00B, Traes_2BL_B4D70C987, Traes_2BL_B51F2BBE0, Traes_2BL_B60C8C0F6, Traes_2BL_B6126D9A7, Traes_2BL_B6C152F8D, Traes_2BL_B76CD5C7C, Traes_2BL_B7A72BC89, Traes_2BL_B7ADE2DAF, Traes_2BL_B7DDDCABF, Traes_2BL_B8C9EB3EA,
Traes_2BL_B8CB8AE82, Traes_2BL_B8DF5016B, Traes_2BL_B8F5E0359, Traes_2BL_B9145D951, Traes_2BL_B9B93D597, Traes_2BL_BA71DD685, Traes_2BL_BAB26D065, Traes_2BL_BB048A4CD, Traes_2BL_BB39ED933, Traes_2BL_BC03C2994, Traes_2BL_BC0592B9E, Traes_2BL_BC1EDA50A, Traes_2BL_BC780AA36, Traes_2BL_BCB1B6222, Traes_2BL_BCC9F556B, Traes_2BL_BD46DF7F8, Traes_2BL_BE75F56F9, Traes_2BL_BEFA08E9D, Traes_2BL_BF58D5373, Traes_2BL_BFA75D761, Traes_2BL_BFDD17553, Traes_2BL_C0EE780E01, Traes_2BL_C0F91895A, Traes_2BL_C161B1324, Traes_2BL_C1E0FD3CD,
Traes_2BL_C24B5833B, Traes_2BL_C313CAB22, Traes_2BL_C32299FFD, Traes_2BL_C32D30AF6, Traes_2BL_C3EE966D4, Traes_2BL_C426F3822, Traes_2BL_C4457E395, Traes_2BL_C50B5C5A7, Traes_2BL_C56E426AC, Traes_2BL_C5A1C8C48, Traes_2BL_C5C52CE53, Traes_2BL_C6263F179, Traes_2BL_C62875A68, Traes_2BL_C6856CDF0, Traes_2BL_C6981594D, Traes_2BL_C6A0AF0E7, Traes_2BL_C6E469DAF, Traes_2BL_C75302233, Traes_2BL_C79272274, Traes_2BL_C792722741, Traes_2BL_C7C0901D4, Traes_2BL_C834427B5, Traes_2BL_C88DA4122, Traes_2BL_C91DA00E7, Traes_2BL_C94C7EAAF,
Traes_2BL_C9BB93552, Traes_2BL_C9F83BF85, Traes_2BL_CA678871E, Traes_2BL_CA6D7F377, Traes_2BL_CA7D42FB7, Traes_2BL_CA7E1239C, Traes_2BL_CA9AD042B, Traes_2BL_CABC9CB52, Traes_2BL_CE1674DC5, Traes_2BL_CE6A07E1D, Traes_2BL_CEDF4CB841, Traes_2BL_CEF8A814F, Traes_2BL_CF47A74CC, Traes_2BL_D0C7517E1, Traes_2BL_D10142FD1, Traes_2BL_D195BD715, Traes_2BL_D196B70D8, Traes_2BL_D1C92ABC6, Traes_2BL_D21167F08, Traes_2BL_D2371CD401, Traes_2BL_D26B1E5DD, Traes_2BL_D2747F0A0, Traes_2BL_D2D7B5992, Traes_2BL_D372942D1, Traes_2BL_D4D710281,
Traes_2BL_D5156A4A5, Traes_2BL_D5501D929, Traes_2BL_D586E33CB, Traes_2BL_D5FCF8120, Traes_2BL_D6999CBD9, Traes_2BL_D6C2A9BC3, Traes_2BL_D6CBCE888, Traes_2BL_D740F091E1, Traes_2BL_D786B2125, Traes_2BL_D7C4154FA, Traes_2BL_D80441793, Traes_2BL_D922A21EF1, Traes_2BL_D9809B817, Traes_2BL_D9D644AE3, Traes_2BL_DA060E328, Traes_2BL_DAA9A4B06, Traes_2BL_DB7F83A6A, Traes_2BL_DC592ECEE, Traes_2BL_DCE46A22E, Traes_2BL_DCEF0E679, Traes_2BL_DCFAC3457, Traes_2BL_DD89DB1A4, Traes_2BL_DD9CF6B84, Traes_2BL_DDCBD9F84, Traes_2BL_DDE4916E6,
Traes_2BL_DE27FF7DC, Traes_2BL_DE41B8E14, Traes_2BL_DE440A9EC, Traes_2BL_DE9A7327E, Traes_2BL_DEDF6F43D, Traes_2BL_DFC33FBF4, Traes_2BL_DFC4D31AC1, Traes_2BL_E017D35AF, Traes_2BL_E0439EAC8, Traes_2BL_E0F94E064, Traes_2BL_E19101E1B, Traes_2BL_E31767B4E, Traes_2BL_E3222439E, Traes_2BL_E322FD546, Traes_2BL_E3778C0BF, Traes_2BL_E491421E5, Traes_2BL_E4D78CECE, Traes_2BL_E57C6876A, Traes_2BL_E582C4080, Traes_2BL_E5A7188DB, Traes_2BL_E774DC2A4, Traes_2BL_E794977A3, Traes_2BL_E81D59487, Traes_2BL_E96264564, Traes_2BL_E96E50135,
Traes_2BL_E96E501351, Traes_2BL_EA1079E40, Traes_2BL_EA3243A72, Traes_2BL_EAFC5CF3D, Traes_2BL_EB51A1B4A, Traes_2BL_EBA73F94F, Traes_2BL_EC04360CB, Traes_2BL_ECAED9384, Traes_2BL_ECE3DE61B, Traes_2BL_ECEC38238, Traes_2BL_EDACDB387, Traes_2BL_EDCA7BB08, Traes_2BL_EEC1FBBAF, Traes_2BL_EEDFA00B6, Traes_2BL_EF0CBB7BB, Traes_2BL_EF510548D, Traes_2BL_EFCBE44E8, Traes_2BL_F043C0EE4, Traes_2BL_F09BA733D, Traes_2BL_F0DE32695, Traes_2BL_F0E55F48E, Traes_2BL_F0FF68A4F, Traes_2BL_F25EF8280, Traes_2BL_F309E7534, Traes_2BL_F3BDF34C5,
Traes_2BL_F44373B20, Traes_2BL_F49E62B6E, Traes_2BL_F4D4171CB, Traes_2BL_F4D4171CB1, Traes_2BL_F75DA7E59, Traes_2BL_F7D351478, Traes_2BL_F867CF2D2, Traes_2BL_F9C1FE92C, Traes_2BL_F9EE07203, Traes_2BL_FA3B8F0E5, Traes_2BL_FA664B7C6, Traes_2BL_FBE44B7D9, Traes_2BL_FC0F8A3DC, Traes_2BL_FC2924B96, Traes_2BL_FC8887901, Traes_2BL_FD8F6184B, Traes_2BL_FDFB73D87, Traes_2BL_FE4AE6134, Traes_2BL_FE99DAD2C, Traes_2BL_FEE68EF64, Traes_2BL_FF95C145D, Traes_2BL_FFF96039E, Traes_2BS_0083D53CA, Traes_2BS_0088549EE, Traes_2BS_009718F07,
Traes_2BS_017878BB8, Traes_2BS_019FCAD9B, Traes_2BS_019FCAD9B1, Traes_2BS_01B85B617, Traes_2BS_02A1D8B64, Traes_2BS_044119F81, Traes_2BS_047CB59B6, Traes_2BS_05C0FEB08, Traes_2BS_069C173B6, Traes_2BS_06CB46BEF, Traes_2BS_075F12813, Traes_2BS_078D29973, Traes_2BS_089E221C1, Traes_2BS_0A58CA8ED, Traes_2BS_0B66611A1, Traes_2BS_0BE76CC39, Traes_2BS_0D569FC2A, Traes_2BS_0DAA8A464, Traes_2BS_0E6383298, Traes_2BS_10BA374E6, Traes_2BS_11D03D996, Traes_2BS_13A816248, Traes_2BS_141C62737, Traes_2BS_1484A7516, Traes_2BS_14A78E8AD,
Traes_2BS_14B59AD19, Traes_2BS_15246AEC8, Traes_2BS_15DB0F896, Traes_2BS_169BEF991, Traes_2BS_16EF7B45A, Traes_2BS_170D3D574, Traes_2BS_18158906C, Traes_2BS_185B3430E, Traes_2BS_1866F3D9E, Traes_2BS_1866F3D9E1, Traes_2BS_18DD07E6B, Traes_2BS_1AACEAB55, Traes_2BS_1B0F27580, Traes_2BS_1B3E61DE0, Traes_2BS_1B57E3AF2, Traes_2BS_1BA4D61A5, Traes_2BS_1BA4D61A51, Traes_2BS_1BEC3A8D2, Traes_2BS_1C0E9EC45, Traes_2BS_1C78A6D4C, Traes_2BS_1CDFC2FF61, Traes_2BS_1D7467EEB, Traes_2BS_1D9B50C19, Traes_2BS_1E887CFE5, Traes_2BS_1E88E202F,
Traes_2BS_1FE24E02F, Traes_2BS_2116577D3, Traes_2BS_22C910CDC, Traes_2BS_2349FA0BB, Traes_2BS_2391BA701, Traes_2BS_23B5153F9, Traes_2BS_23E094F33, Traes_2BS_23E0AC565, Traes_2BS_2410051E8, Traes_2BS_2619205C7, Traes_2BS_263869C54, Traes_2BS_2639B4B18, Traes_2BS_26A877813, Traes_2BS_26D91D42D, Traes_2BS_273971066, Traes_2BS_27D0DFE12, Traes_2BS_28E457A06, Traes_2BS_28EB7EB86, Traes_2BS_2909928C4, Traes_2BS_294E6D9A4, Traes_2BS_2A2CD501C, Traes_2BS_2A5109E66, Traes_2BS_2A5109E661, Traes_2BS_2B879B58D, Traes_2BS_2B8C24DB7,
Traes_2BS_2BADB9AFD, Traes_2BS_2C02AF687, Traes_2BS_2C08B5129, Traes_2BS_2CA9DB5DE, Traes_2BS_2D5EF55C0, Traes_2BS_2DF6D06D5, Traes_2BS_2FB6DB866, Traes_2BS_2FD1D68FB, Traes_2BS_300A220C8, Traes_2BS_310B94123, Traes_2BS_31F130A79, Traes_2BS_33600A341, Traes_2BS_3362CD5F6, Traes_2BS_344B59B0F, Traes_2BS_34536E892, Traes_2BS_34B294D06, Traes_2BS_3649EFEBE, Traes_2BS_3672CDBBC, Traes_2BS_372400B94, Traes_2BS_380EC4D1E, Traes_2BS_3834D0527, Traes_2BS_38899D1B3, Traes_2BS_3897EB2E4, Traes_2BS_39397CD03, Traes_2BS_3A775F5F1,
Traes_2BS_3BFB1B956, Traes_2BS_3C691DEAB, Traes_2BS_3DFCD0ABC, Traes_2BS_3E1110827, Traes_2BS_3E45E5F03, Traes_2BS_3F3EB9B1F, Traes_2BS_40572FD0B, Traes_2BS_40968B152, Traes_2BS_40AE28747, Traes_2BS_41613B19C, Traes_2BS_422B8F82D, Traes_2BS_435719967, Traes_2BS_44D3D69D5, Traes_2BS_44F785754, Traes_2BS_456235DA9, Traes_2BS_46DBCA71E, Traes_2BS_4818EA1FF, Traes_2BS_482C239EC, Traes_2BS_4914C7128, Traes_2BS_4928CEDAB, Traes_2BS_4A607F444, Traes_2BS_4A791A7F6, Traes_2BS_4C6E5438D, Traes_2BS_4FF4CEA9F, Traes_2BS_508A23092,
Traes_2BS_510BCDA5A, Traes_2BS_51A5E656A, Traes_2BS_51E9E0AD1, Traes_2BS_5271059D2, Traes_2BS_5294D912F, Traes_2BS_530AC6129, Traes_2BS_539B0CDFE, Traes_2BS_53A96EF41, Traes_2BS_53D9472F2, Traes_2BS_53F22A555, Traes_2BS_5497C0A63, Traes_2BS_55779CEDE, Traes_2BS_5732BEC8A, Traes_2BS_580BA5EE4, Traes_2BS_582108B07, Traes_2BS_584CC2068, Traes_2BS_5A2E83BF6, Traes_2BS_5A45D68C2, Traes_2BS_5A8E027D3, Traes_2BS_5B521FD58, Traes_2BS_5B8D5C3B3, Traes_2BS_5B8D5C3B31, Traes_2BS_5BE42A98E, Traes_2BS_5C4874CFE, Traes_2BS_5D4F1CEF7,
Traes_2BS_5D91AE77C, Traes_2BS_5DAE613CE, Traes_2BS_5F67DCC84, Traes_2BS_60EC20312, Traes_2BS_61A4BB28A, Traes_2BS_61ABF440D, Traes_2BS_6212C61DC, Traes_2BS_629FADCEC1, Traes_2BS_62FA8BE26, Traes_2BS_6374BF6AC, Traes_2BS_639563809, Traes_2BS_6428AA6CC, Traes_2BS_642DC63EC, Traes_2BS_64F2FD5E21, Traes_2BS_659F9ABB9, Traes_2BS_65C9C0F08, Traes_2BS_65FBE658B, Traes_2BS_667E8520D, Traes_2BS_669081DD3, Traes_2BS_66FD9E41C, Traes_2BS_673C41B38, Traes_2BS_6940F1F44, Traes_2BS_6C1E65A63, Traes_2BS_6C8F31D65, Traes_2BS_6CC786685,
Traes_2BS_6D379DF0C, Traes_2BS_6DB91427E, Traes_2BS_6DBBD382F, Traes_2BS_6DCA911CE, Traes_2BS_6DEC6A223, Traes_2BS_6F4653ADE, Traes_2BS_705DDDDC8, Traes_2BS_708555CAC, Traes_2BS_7190FAD1A, Traes_2BS_72421CA2B, Traes_2BS_72421CA2B1, Traes_2BS_72B983B92, Traes_2BS_72ECD7A7E, Traes_2BS_72EE23FEE, Traes_2BS_73911552F, Traes_2BS_7460A0EA9, Traes_2BS_747885F4C, Traes_2BS_7489BD1CB, Traes_2BS_7575CBD10, Traes_2BS_759FEB9DB, Traes_2BS_762E60A0B, Traes_2BS_76FEB367C, Traes_2BS_795AA5CD1, Traes_2BS_7A134BBD0, Traes_2BS_7A9FD08C2,
Traes_2BS_7AA0CDF52, Traes_2BS_7AB0ECE23, Traes_2BS_7ADFD4E86, Traes_2BS_7C5E4A8F7, Traes_2BS_7CEBE03A7, Traes_2BS_7D0EA7319, Traes_2BS_7E7E33943, Traes_2BS_7F29300C6, Traes_2BS_7F2C6E45A, Traes_2BS_7F89E8AC9, Traes_2BS_80CE1BDCE, Traes_2BS_821123BD4, Traes_2BS_8281050F1, Traes_2BS_8281050F11, Traes_2BS_829607ADE, Traes_2BS_82FC84B75, Traes_2BS_83728128C, Traes_2BS_83A17D7ED, Traes_2BS_84238AD38, Traes_2BS_846061CD2, Traes_2BS_857F08A1F, Traes_2BS_860C0BE40, Traes_2BS_864AB1284, Traes_2BS_8765E8857, Traes_2BS_87944581C,
Traes_2BS_879C9F664, Traes_2BS_879C9F6641, Traes_2BS_88286B258, Traes_2BS_88CF42F2E, Traes_2BS_894109D01, Traes_2BS_8B3768783, Traes_2BS_8CC1ED8A2, Traes_2BS_8CE1C72E3, Traes_2BS_8D135783E, Traes_2BS_8D4C0F27A, Traes_2BS_8D7FA8BC2, Traes_2BS_8D83D7037, Traes_2BS_8DBB523E3, Traes_2BS_8E58AB42A, Traes_2BS_8ECA7EEB5, Traes_2BS_8F9707FE2, Traes_2BS_8FD119B13, Traes_2BS_906706455, Traes_2BS_90848E1C9, Traes_2BS_90848E1C91, Traes_2BS_90E836D58, Traes_2BS_91D74939B, Traes_2BS_91FAA3304, Traes_2BS_926E8FE94, Traes_2BS_92FD1F4B2,
Traes_2BS_93216D5CB, Traes_2BS_9337DCE0B, Traes_2BS_93D8EDA83, Traes_2BS_93D8EDA831, Traes_2BS_94C42CB70, Traes_2BS_94D8733BD, Traes_2BS_94F8EF65A, Traes_2BS_959A4E58A, Traes_2BS_95DDA9F54, Traes_2BS_977BBDF0E, Traes_2BS_97CACE855, Traes_2BS_9809677EC, Traes_2BS_98B94C55D, Traes_2BS_999491428, Traes_2BS_9A3A0C6E9, Traes_2BS_9A7AA30FC, Traes_2BS_9AC70EA61, Traes_2BS_9BF3F0F0D, Traes_2BS_9C52B176E, Traes_2BS_9C5982D89, Traes_2BS_9CB52FFC4, Traes_2BS_9DF80EC9F, Traes_2BS_9F970FFE5, Traes_2BS_A056B5F02, Traes_2BS_A22F0E338,
Traes_2BS_A22F0E3381, Traes_2BS_A26F736F7, Traes_2BS_A27D70D12, Traes_2BS_A4698146C, Traes_2BS_A4743A152, Traes_2BS_A6B909925, Traes_2BS_A6C9026D8, Traes_2BS_A73D170DA, Traes_2BS_A7C44D5DA, Traes_2BS_A7FB874BE, Traes_2BS_A8CB2CE75, Traes_2BS_A91EC6F56, Traes_2BS_A9BF5F962, Traes_2BS_AD1611B40, Traes_2BS_ADCA6EDEF, Traes_2BS_ADDECA43A, Traes_2BS_B04945FFC, Traes_2BS_B17F0BCE8, Traes_2BS_B1DD4D5E2, Traes_2BS_B222598CE, Traes_2BS_B296754F9, Traes_2BS_B36CAD1D5, Traes_2BS_B4AB09A4E, Traes_2BS_B4CB084ED, Traes_2BS_B57DDC1DF,
Traes_2BS_B5D02612D, Traes_2BS_B5DBD3AEA, Traes_2BS_B6A0CB7F7, Traes_2BS_B7BAC6B4F, Traes_2BS_B7BAC6B4F1, Traes_2BS_B81B9AF3B, Traes_2BS_B8359978A, Traes_2BS_B86FDFF53, Traes_2BS_B8C06544B, Traes_2BS_B965837BA, Traes_2BS_BC9A785AC, Traes_2BS_BC9A785AC1, Traes_2BS_BD56E0E91, Traes_2BS_BD937497C, Traes_2BS_BE7D83F34, Traes_2BS_C2509C703, Traes_2BS_C25203771, Traes_2BS_C270C0C9F, Traes_2BS_C31963DF1, Traes_2BS_C33C0586A, Traes_2BS_C396FB9F0, Traes_2BS_C3A80BE94, Traes_2BS_C41E04839, Traes_2BS_C527278E9, Traes_2BS_C5CDBD022,
Traes_2BS_C6DD1091B, Traes_2BS_C6E319077, Traes_2BS_C791FB25A, Traes_2BS_C847B9ECE, Traes_2BS_C85D617A4, Traes_2BS_C8843DDB4, Traes_2BS_C913BFE7B, Traes_2BS_C9299F976, Traes_2BS_CA02DC5B2, Traes_2BS_CA4347B40, Traes_2BS_CA5B9E87E, Traes_2BS_CA64D790B, Traes_2BS_CAA1398DB, Traes_2BS_CAC4AE324, Traes_2BS_CB17AF4A0, Traes_2BS_CB7949E42, Traes_2BS_CBB6C2F00, Traes_2BS_CC55EDDFB, Traes_2BS_CC59381B1, Traes_2BS_CC6686C54, Traes_2BS_CC6FD8499, Traes_2BS_CCB419D5B, Traes_2BS_CCF195D52, Traes_2BS_CD1CFEF90, Traes_2BS_CD2BF6897,
Traes_2BS_CD41D9B05, Traes_2BS_CD6278953, Traes_2BS_CD8508472, Traes_2BS_CDE410A7D, Traes_2BS_CDF98F11F, Traes_2BS_CDF98F11F1, Traes_2BS_CE129FE6C, Traes_2BS_CF8B74553, Traes_2BS_CFEB4BD92, Traes_2BS_D00FD1740, Traes_2BS_D02FBEFB5, Traes_2BS_D099B83C0, Traes_2BS_D0B71C954, Traes_2BS_D1734EDF9, Traes_2BS_D2A3A5041, Traes_2BS_D37BB541B, Traes_2BS_D4C361AF4, Traes_2BS_D4CB3FB08, Traes_2BS_D4EBD9C6E, Traes_2BS_D580B56A3, Traes_2BS_D583D1FD6, Traes_2BS_D7BFB050B, Traes_2BS_D7FDE1B87, Traes_2BS_DB7A3CB5B, Traes_2BS_DD07C2EE6,
Traes_2BS_DDF26C784, Traes_2BS_DF7826E9C, Traes_2BS_E05D74F60, Traes_2BS_E07A2637A, Traes_2BS_E0BE8F2D1, Traes_2BS_E29F278C4, Traes_2BS_E2D8C5700, Traes_2BS_E2EDA1CE91, Traes_2BS_E31A64A56, Traes_2BS_E446D97FD, Traes_2BS_E45C63342, Traes_2BS_E67905E6E, Traes_2BS_E69184F76, Traes_2BS_E724F5F0C, Traes_2BS_E7891D70A, Traes_2BS_E89B83A0B, Traes_2BS_E953471B8, Traes_2BS_E9B5C5A8E, Traes_2BS_EA0E899D9, Traes_2BS_EA73B7F93, Traes_2BS_EB4CD637D, Traes_2BS_EB770B1F7, Traes_2BS_EBCD10293, Traes_2BS_ECC74F149, Traes_2BS_EDC05A7C5,
Traes_2BS_EDD7B86A3, Traes_2BS_EE97B0B15, Traes_2BS_EED882884, Traes_2BS_EF12AFEA2, Traes_2BS_F17F78F681, Traes_2BS_F1BD842AB, Traes_2BS_F2410FE2C, Traes_2BS_F25018815, Traes_2BS_F31EF82CE, Traes_2BS_F41169FD5, Traes_2BS_F4166E3C6, Traes_2BS_F44F5478A, Traes_2BS_F4DF1DB26, Traes_2BS_F5C1FCE3C, Traes_2BS_F5C1FCE3C1, Traes_2BS_F64C6641B, Traes_2BS_F64FA694B, Traes_2BS_F6A5E8996, Traes_2BS_F7DCC979B, Traes_2BS_F7FBE9766, Traes_2BS_F8222A333, Traes_2BS_F8431D2B0, Traes_2BS_F84B712D7, Traes_2BS_F8B16730A, Traes_2BS_F9F811144,
Traes_2BS_FA76B3993, Traes_2BS_FB3F5E589, Traes_2BS_FB8DAAE10, Traes_2BS_FC08402EA, Traes_2BS_FC5218990, Traes_2BS_FCAE30BFE, Traes_2BS_FCF3FE9B7, Traes_2BS_FE25762EC, Traes_2BS_FE9BD3DFC, Traes_2BS_FEBB2BA1A, Traes_2BS_FF05B246E, Traes_2BS_FF8887BE5, Traes_2DL_000136878, Traes_2DL_00618F315, Traes_2DL_027511B9F, Traes_2DL_02A40DAE4, Traes_2DL_02E8622CB, Traes_2DL_032E190D9, Traes_2DL_036F2A3FC, Traes_2DL_039832D76, Traes_2DL_03C813801, Traes_2DL_03E388B44, Traes_2DL_0596955A6, Traes_2DL_06DC6B1D3, Traes_2DL_07CF4C6E0,
Traes_2DL_08ED30064, Traes_2DL_0913275A7, Traes_2DL_099F54442, Traes_2DL_09A84CB09, Traes_2DL_09CB3E4B8, Traes_2DL_09E7EE3FE, Traes_2DL_0A4B2ED37, Traes_2DL_0A96AAC5B, Traes_2DL_0ABA21628, Traes_2DL_0BAAC97CC, Traes_2DL_0C5C34696, Traes_2DL_0C7D603C2, Traes_2DL_0D8A3DD95, Traes_2DL_0DD946101, Traes_2DL_0DFFD3CE2, Traes_2DL_0E07C67BF, Traes_2DL_0EE6946A8, Traes_2DL_0F0A9C3B9, Traes_2DL_0F2DFC458, Traes_2DL_0F4374B82, Traes_2DL_0FC1C6597, Traes_2DL_106EF3729, Traes_2DL_10A4DDD75, Traes_2DL_11314BFE0, Traes_2DL_113F21F4B,
Traes_2DL_11CEF7069, Traes_2DL_11E7BCD64, Traes_2DL_1253EEAF6, Traes_2DL_13C10DB2C, Traes_2DL_14664B8E2, Traes_2DL_14C8A084C, Traes_2DL_15C481655, Traes_2DL_15C4A6FFF, Traes_2DL_15E8AFE30, Traes_2DL_1676068FB, Traes_2DL_16FEE6F52, Traes_2DL_1827C450E, Traes_2DL_184AA7BB5, Traes_2DL_187F80D20, Traes_2DL_1971382A0, Traes_2DL_1983B702F, Traes_2DL_1996E1D42, Traes_2DL_199D6C75B1, Traes_2DL_19FE795D8, Traes_2DL_1AA53E6B0, Traes_2DL_1AE2A05E8, Traes_2DL_1B1BE4060, Traes_2DL_1B2F5B7B9, Traes_2DL_1B4F5722E, Traes_2DL_1B99EEBD5,
Traes_2DL_1C86A344B, Traes_2DL_1CB10BEA7, Traes_2DL_1D4D0A64B, Traes_2DL_1F04CA0AF, Traes_2DL_203C5F142, Traes_2DL_20721188E, Traes_2DL_21323959A, Traes_2DL_217C5814F, Traes_2DL_219825195, Traes_2DL_21FB2D81F, Traes_2DL_231E42299, Traes_2DL_2388C10E4, Traes_2DL_25423D70F, Traes_2DL_25657E602, Traes_2DL_25E2031BE, Traes_2DL_2613357A6, Traes_2DL_263822AF4, Traes_2DL_26B9C5124, Traes_2DL_2704A35AE, Traes_2DL_2704A35AE1, Traes_2DL_29A9E6E2D, Traes_2DL_2A2700EEE, Traes_2DL_2A2F4F62B, Traes_2DL_2A7F4D87B, Traes_2DL_2A7F4D87B1,
Traes_2DL_2B06B2045, Traes_2DL_2B74C71EB, Traes_2DL_2BBBA8AF9, Traes_2DL_2BC61A322, Traes_2DL_2C401100E, Traes_2DL_2C9A53175, Traes_2DL_2E54F5CAE, Traes_2DL_2E7C16E68, Traes_2DL_2E941BCE8, Traes_2DL_2EBBD6161, Traes_2DL_2EEFA1640, Traes_2DL_2FA12570A, Traes_2DL_2FA19A9C8, Traes_2DL_2FDA7A3FB, Traes_2DL_3044893D1, Traes_2DL_317A97496, Traes_2DL_3206BE2E31, Traes_2DL_3209AE71C, Traes_2DL_330051E53, Traes_2DL_330051E531, Traes_2DL_335763656, Traes_2DL_33E6C2C8F, Traes_2DL_34281D9AE, Traes_2DL_34C291045, Traes_2DL_3592B1025,
Traes_2DL_35F8C13C2, Traes_2DL_36D91761D, Traes_2DL_378E24FC1, Traes_2DL_38738FFB7, Traes_2DL_393978C30, Traes_2DL_3954253AF, Traes_2DL_397ECC8E4, Traes_2DL_3983455A4, Traes_2DL_39DEEB8E6, Traes_2DL_3A0D67F79, Traes_2DL_3B0C839E5, Traes_2DL_3B351BA27, Traes_2DL_3B42FE767, Traes_2DL_3B4943F11, Traes_2DL_3B5DC606B, Traes_2DL_3C51B3AAE, Traes_2DL_3C8040C8E, Traes_2DL_3C9A3DD05, Traes_2DL_3D4B9145A, Traes_2DL_3ECE8D5F5, Traes_2DL_3F68F129C, Traes_2DL_4052B7D18, Traes_2DL_4172B9462, Traes_2DL_41F54E049, Traes_2DL_41FF07F25,
Traes_2DL_429FA65B4, Traes_2DL_433DBED51, Traes_2DL_434374F62, Traes_2DL_4479D270F, Traes_2DL_44D44B42B, Traes_2DL_45B53B041, Traes_2DL_45CA6C27E, Traes_2DL_47208E112, Traes_2DL_4729BDE41, Traes_2DL_479E5956B, Traes_2DL_47E007976, Traes_2DL_47EC1ED29, Traes_2DL_481253665, Traes_2DL_484074192, Traes_2DL_4876690C3, Traes_2DL_488816050, Traes_2DL_48976AF59, Traes_2DL_49A1EAC27, Traes_2DL_4A416C14E, Traes_2DL_4A95813D0, Traes_2DL_4AFA32D90, Traes_2DL_4BB7B8281, Traes_2DL_4C4E8E230, Traes_2DL_4C7EBA068, Traes_2DL_4C8968BAF,
Traes_2DL_4DDB43311, Traes_2DL_4ECC7B8B2, Traes_2DL_4EDF47778, Traes_2DL_4F466DC6F, Traes_2DL_5032FE2A0, Traes_2DL_50E23196A, Traes_2DL_50EFF28FF, Traes_2DL_51458586B1, Traes_2DL_5168F5470, Traes_2DL_5272D16C6, Traes_2DL_529E6D77D, Traes_2DL_53A05E1A8, Traes_2DL_54095DA5D, Traes_2DL_5436C046D, Traes_2DL_54ADEE2CF, Traes_2DL_55A36AA24, Traes_2DL_55A7632BB, Traes_2DL_5610BA574, Traes_2DL_56FEFCCC8, Traes_2DL_5731F5444, Traes_2DL_574435B1F, Traes_2DL_58307C044, Traes_2DL_587BB20BF, Traes_2DL_58A8C528E, Traes_2DL_599602395,
Traes_2DL_5A1A24113, Traes_2DL_5A2381464, Traes_2DL_5B0788810, Traes_2DL_5C1DDA41C, Traes_2DL_5D3E73A0C1, Traes_2DL_5D9F57D2F, Traes_2DL_5DCA3F267, Traes_2DL_5F40C7E14, Traes_2DL_604C21F41, Traes_2DL_60E7852F7, Traes_2DL_611BC53C7, Traes_2DL_615C1AD51, Traes_2DL_620E5D504, Traes_2DL_622F4AD96, Traes_2DL_6499824BD, Traes_2DL_65004C5E2, Traes_2DL_6631C9584, Traes_2DL_6665FCBB8, Traes_2DL_669FB4ED1, Traes_2DL_6758F646D, Traes_2DL_676939472, Traes_2DL_681F9749E, Traes_2DL_6846DF140, Traes_2DL_69016B703, Traes_2DL_696F5FB8C,
Traes_2DL_69BD23C6B, Traes_2DL_69CA30267, Traes_2DL_6AE1B155D, Traes_2DL_6BE17ED59, Traes_2DL_6BF9DB918, Traes_2DL_6D27A5C11, Traes_2DL_6DEFD6D64, Traes_2DL_6E8EAFA1D, Traes_2DL_6E913E1A4, Traes_2DL_6EA103A58, Traes_2DL_6F0E66DF4, Traes_2DL_6F62DB203, Traes_2DL_70BCF7E69, Traes_2DL_719D7670E, Traes_2DL_72ABD4CBD, Traes_2DL_73E399C45, Traes_2DL_750D4CB3B, Traes_2DL_7512E1BDA, Traes_2DL_75B22B3B6, Traes_2DL_76460989D, Traes_2DL_7679795E3, Traes_2DL_772CD7594, Traes_2DL_7940FBA23, Traes_2DL_798325B41, Traes_2DL_7AEA2AF75,
Traes_2DL_7B89F6583, Traes_2DL_7BD6D9C1D, Traes_2DL_7C4B5032E, Traes_2DL_7C5521A9F, Traes_2DL_7D96B3CBF, Traes_2DL_7EC8EB857, Traes_2DL_7FCE012A2, Traes_2DL_7FE3DC546, Traes_2DL_808BABE74, Traes_2DL_819580541, Traes_2DL_81D8BC6B0, Traes_2DL_82737388E, Traes_2DL_828315764, Traes_2DL_82E346334, Traes_2DL_8318D0352, Traes_2DL_84BB99D98, Traes_2DL_852E3318D, Traes_2DL_85AFEAF70, Traes_2DL_8637B1269, Traes_2DL_86853DE92, Traes_2DL_869CF0BCA, Traes_2DL_8732A1C56, Traes_2DL_873EA2131, Traes_2DL_87C49BA7B, Traes_2DL_87F0462EA,
Traes_2DL_88306F954, Traes_2DL_88F4BBAB0, Traes_2DL_89802ADF6, Traes_2DL_8990D79A0, Traes_2DL_89A183E4A, Traes_2DL_89A313AC3, Traes_2DL_89A8EF3FF, Traes_2DL_89AC9E335, Traes_2DL_8A52AFA08, Traes_2DL_8A7982964, Traes_2DL_8A90A6C4F, Traes_2DL_8AB4895C2, Traes_2DL_8C5C3FEED, Traes_2DL_8CBB9B56F, Traes_2DL_8CDE674FD, Traes_2DL_8CEB98016, Traes_2DL_8D783CC36, Traes_2DL_8EE84C9E0, Traes_2DL_8F24AEC6D, Traes_2DL_90B5384DA, Traes_2DL_90D248123, Traes_2DL_90F1894C4, Traes_2DL_912473A86, Traes_2DL_91E1DF985, Traes_2DL_92A656D6C,
Traes_2DL_92AC6AFF4, Traes_2DL_94CBA2264, Traes_2DL_958533E92, Traes_2DL_96644BB09, Traes_2DL_96CDCFCC2, Traes_2DL_96CDD45B9, Traes_2DL_97C84F6D5, Traes_2DL_98A89F771, Traes_2DL_98B2CF28A, Traes_2DL_9901183C0, Traes_2DL_9925FC341, Traes_2DL_999590847, Traes_2DL_9A1C24C0D, Traes_2DL_9A21D7731, Traes_2DL_9A5596BB0, Traes_2DL_9A67DCEEE, Traes_2DL_9A7A2A9E2, Traes_2DL_9AAF64A45, Traes_2DL_9B77AD80B, Traes_2DL_9B77AD80B1, Traes_2DL_9BBA751F1, Traes_2DL_9BF2F5645, Traes_2DL_9C57022E5, Traes_2DL_9C91AE665, Traes_2DL_9D2F0EFB8,
Traes_2DL_9D8B5B436, Traes_2DL_9E060D0BB, Traes_2DL_9EE6B788E, Traes_2DL_9F8AC7245, Traes_2DL_9F9A0D041, Traes_2DL_9FC19CCF8, Traes_2DL_A034431E6, Traes_2DL_A05F79AA8, Traes_2DL_A08212CB0, Traes_2DL_A0E32C99A, Traes_2DL_A1A66D0AE, Traes_2DL_A25E4387B, Traes_2DL_A2DE091D1, Traes_2DL_A362F1705, Traes_2DL_A381337F4, Traes_2DL_A45C8CE40, Traes_2DL_A4E7299EA, Traes_2DL_A62853748, Traes_2DL_A7ACC965B, Traes_2DL_A896F63CE, Traes_2DL_A8E727D85, Traes_2DL_A8F2F635C, Traes_2DL_A951E213C, Traes_2DL_A951E213C1, Traes_2DL_A9E675A4F,
Traes_2DL_A9EEC4AAF, Traes_2DL_AADC2EA0F, Traes_2DL_AD8A37DFA, Traes_2DL_AF3264A30, Traes_2DL_B03D94E42, Traes_2DL_B06BF22B2, Traes_2DL_B0DF9C2A0, Traes_2DL_B18351047, Traes_2DL_B32203C91, Traes_2DL_B4B918C3D, Traes_2DL_B501115F5, Traes_2DL_B5C2B9AA4, Traes_2DL_B5D7431DE, Traes_2DL_B6C06C49C, Traes_2DL_B6FF3EF10, Traes_2DL_B7ECF4B311, Traes_2DL_B83400298, Traes_2DL_B8EA5B0C6, Traes_2DL_B942EFCCA, Traes_2DL_B974A912B, Traes_2DL_B97FE9B6B, Traes_2DL_B985E7A31, Traes_2DL_BB23049B3, Traes_2DL_BC0AE4A60, Traes_2DL_BC3CAFD41,
Traes_2DL_BC765BC5F, Traes_2DL_BCC68F926, Traes_2DL_BD6982F06, Traes_2DL_BD8048C15, Traes_2DL_BD9A8D711, Traes_2DL_BDCEF4AC9, Traes_2DL_BF9338421, Traes_2DL_C0475B442, Traes_2DL_C09836E90, Traes_2DL_C0B6A03D5, Traes_2DL_C0FF8F111, Traes_2DL_C141AAB8D, Traes_2DL_C1615BD4F, Traes_2DL_C162C3518, Traes_2DL_C1D7C8F5E, Traes_2DL_C1E7BE2F2, Traes_2DL_C23224FEE, Traes_2DL_C29002F6A, Traes_2DL_C3BA83DC0, Traes_2DL_C43D77297, Traes_2DL_C5CA5148F, Traes_2DL_C6C4CFB34, Traes_2DL_C71C20781, Traes_2DL_C7CEEBC5C1, Traes_2DL_C7DC0EAAD,
Traes_2DL_C88D1A741, Traes_2DL_C8939F784, Traes_2DL_C9ADFB768, Traes_2DL_C9EA5D8F1, Traes_2DL_CA59383D7, Traes_2DL_CAAB534EB, Traes_2DL_CCB028478, Traes_2DL_CD2908045, Traes_2DL_CDF98F11F, Traes_2DL_CE97C1E31, Traes_2DL_D0018B779, Traes_2DL_D18909E20, Traes_2DL_D19F16E5D, Traes_2DL_D1CC04213, Traes_2DL_D2EA554EA, Traes_2DL_D3072C492, Traes_2DL_D4710E9B3, Traes_2DL_D4AAE1E4C, Traes_2DL_D523361C9, Traes_2DL_D55F0FC5F, Traes_2DL_D632CB68B, Traes_2DL_D6FE35F38, Traes_2DL_D725302B6, Traes_2DL_D73690321, Traes_2DL_D7F247191,
Traes_2DL_D80FC9CE91, Traes_2DL_D83CC526F, Traes_2DL_D8A8AB6D9, Traes_2DL_D9637AC56, Traes_2DL_D9BC4354D, Traes_2DL_DAAE7AFAF, Traes_2DL_DB8D84D4C, Traes_2DL_DCEDE1CC6, Traes_2DL_DE2B3800F, Traes_2DL_DE2C47ADB, Traes_2DL_DE8298DE9, Traes_2DL_DF0D58A54, Traes_2DL_DF9860C0E, Traes_2DL_DFF964F2E, Traes_2DL_E1283FB91, Traes_2DL_E148EE533, Traes_2DL_E2ED97CFD, Traes_2DL_E2F59D811, Traes_2DL_E2F6CE2D9, Traes_2DL_E301DD433, Traes_2DL_E324B45FE, Traes_2DL_E37ECDD6E, Traes_2DL_E42656619, Traes_2DL_E459548B51, Traes_2DL_E5188AACC,
Traes_2DL_E5836C740, Traes_2DL_E58410BBC, Traes_2DL_E5E28F2C1, Traes_2DL_E65978A75, Traes_2DL_E71A3EA42, Traes_2DL_E74CDF045, Traes_2DL_E74D905DE, Traes_2DL_E7949F508, Traes_2DL_E839F95FF, Traes_2DL_E8537D1CE, Traes_2DL_E8BCE5E27, Traes_2DL_E9164FBF3, Traes_2DL_E91FB0C61, Traes_2DL_E95A6A101, Traes_2DL_E9D667EFD, Traes_2DL_E9FAAA5A2, Traes_2DL_EB64B7305, Traes_2DL_EB64B73051, Traes_2DL_EB929985E, Traes_2DL_EB92EC40B, Traes_2DL_ECF42971E, Traes_2DL_EE47AFA8C, Traes_2DL_EE65A7498, Traes_2DL_EE9625B5A, Traes_2DL_EEF2E71FA,
Traes_2DL_EF795BD9F, Traes_2DL_EFEB56850, Traes_2DL_F0F35E066, Traes_2DL_F114B3730, Traes_2DL_F1BE15938, Traes_2DL_F1CC5BD18, Traes_2DL_F2C4569D7, Traes_2DL_F311FFC60, Traes_2DL_F40A0A50F, Traes_2DL_F4640A08C, Traes_2DL_F4A8BA527, Traes_2DL_F4C85B595, Traes_2DL_F613787B3, Traes_2DL_F62F85F4F, Traes_2DL_F63D0FE00, Traes_2DL_F6A706B5C, Traes_2DL_F876C4D0E, Traes_2DL_F889D769E, Traes_2DL_F91112558, Traes_2DL_FA9B618D3, Traes_2DL_FAFC3FEB5, Traes_2DL_FB05BCBCD, Traes_2DL_FB8317C8D, Traes_2DL_FC74EA333, Traes_2DL_FD43C5668,
Traes_2DL_FE585E0B7, Traes_2DL_FE9014579, Traes_2DL_FEB9D5A4C, Traes_2DL_FFC75650C, Traes_2DS_0197D8144, Traes_2DS_01D518748, Traes_2DS_0211DE260, Traes_2DS_0214C5989, Traes_2DS_044B234F6, Traes_2DS_0638D08CD, Traes_2DS_066867B0A, Traes_2DS_066867B0A1, Traes_2DS_06E47A2C8, Traes_2DS_072F43960, Traes_2DS_0A4ECBCC5, Traes_2DS_0A6BEF49D, Traes_2DS_0BF7C835A, Traes_2DS_0C506F769, Traes_2DS_0C9126D1A, Traes_2DS_0CA4C0B21, Traes_2DS_0CEA664A3, Traes_2DS_0DA073DBD, Traes_2DS_0DF5B5D76, Traes_2DS_0EC259E4B, Traes_2DS_101D8A18B
